One subsystem of AGORA2 Enterococcus sp C1, a genome-scale metabolic model of Enterococcus sp C1, version 2.01: 23 reactions and 19 genes.

1. O-Acetyl-L-homoserine acetate-lyase, EC 2.5.1.49
   O-Acetyl-L-homoserine + Reduced thioredoxin + thiosulfate(2-) <=> Acetate + proton + L-homocysteine + Sulfite + Oxidized thioredoxin  (cytosol)
   Genes: YS9_RS14460

2. cysteine synthase (Thiosulfate), EC 2.5.1.47
   O-Acetyl-L-serine + Reduced thioredoxin + thiosulfate(2-) <=> Acetate + L-cysteine + proton + Sulfite + Oxidized thioredoxin  (cytosol)
   Genes: YS9_RS09525

3. Cysteine Desulfhydrase, EC 4.4.1.1
   L-cysteine + Water => Hydrogen sulfide + Ammonium + Pyruvate  (cytosol)
   Genes: YS9_RS16715 or (YS9_RS07105 or YS9_RS05060)

4. O-acetylhomoserine (thiol)-lyase, EC 2.5.1.49
   O-Acetyl-L-homoserine + Hydrogen sulfide => Acetate + proton + L-homocysteine  (cytosol)
   Genes: YS9_RS14460

5. Cystathionine Beta-Synthase, EC 4.2.1.22
   L-homocysteine + L-serine => L-cystathionine + Water  (cytosol)
   Genes: YS9_RS16710

6. Cystathionine G-Lyase, EC 4.4.1.1
   L-cystathionine + Water => 2-Oxobutanoate + L-cysteine + Ammonium  (cytosol)
   Genes: YS9_RS16715

7. O-Acetyl-L-homoserine succinate-lyase (adding cysteine), EC 2.5.1.48
   O-Acetyl-L-homoserine + L-cysteine => Acetate + L-cystathionine + proton  (cytosol)
   Genes: YS9_RS07100

8. cystathionine b-lyase, EC 4.4.1.8
   L-cystathionine + Water => L-homocysteine + Ammonium + Pyruvate  (cytosol)
   Genes: YS9_RS05060 or YS9_RS07105

9. 5-MethyltetrahydrofolateL-homocysteine S-methyltransferase, EC 2.1.1.13
   5-Methyltetrahydrofolate + L-homocysteine <=> proton + L-methionine + 5,6,7,8-Tetrahydrofolate  (cytosol)

10. Methionine Adenosyltransferase, EC 2.5.1.6
   ATP + Water + L-methionine => S-Adenosyl-L-methionine + hydrogenphosphate + Diphosphate  (cytosol)
   Genes: YS9_RS16255

11. Methyltransferase, EC 2.1.1.-
   5 Methyltetrahydropteroyltri L glutamate + S-Adenosyl-L-homocysteine + proton <=> S-Adenosyl-L-methionine + Tetrahydropteroyltri L glutamate  (cytosol)
   Genes: YS9_RS00305

12. S-Adenosyl-L-methionine DNA cytosine-5--methyltransferase
   S-Adenosyl-L-methionine + DNA cytosine => S-Adenosyl-L-homocysteine + DNA 5-methylcytosine + proton  (cytosol)
   Genes: YS9_RS16720

13. S-adenosylhomocysteine nucleosidase reversible, EC 3.2.2.9
   S-Adenosyl-L-homocysteine + Water <=> Adenine + S-Ribosyl-L-homocysteine  (cytosol)
   Genes: YS9_RS08120 and YS9_RS08120

14. S-ribosylhomocysteine cleavage enzyme, EC 4.4.1.21
   S-Ribosyl-L-homocysteine => 4,5-dihydroxy-2,3-pentanedione + L-homocysteine  (cytosol)
   Genes: YS9_RS16725

15. 5 methyltetrahydropteroyltriglutamate homocysteine S methyltransferase, EC 2.1.1.14
   5 Methyltetrahydropteroyltri L glutamate + L-homocysteine => L-methionine + Tetrahydropteroyltri L glutamate  (cytosol)
   Genes: YS9_RS00305

16. L-methionine-S-oxide reductase, reversible, EC 1.8.4.13, 1.8.4.14
   L-Methionine Sulfoxide + Reduced thioredoxin <=> Water + L-methionine + Oxidized thioredoxin  (cytosol)
   Genes: YS9_RS08245 or YS9_RS07625 or YS9_RS09075

17. O-succinylhomoserine lyase reversible, EC 4.2.99.9
   L-cysteine + O-Succinyl-L-homoserine <=> L-cystathionine + proton + Succinate  (cytosol)
   Genes: YS9_RS07100

18. cysteine synthase, EC 2.5.1.47
   O-Acetyl-L-serine + Hydrogen sulfide => Acetate + L-cysteine + proton  (cytosol)
   Genes: YS9_RS09525

19. O-succinylhomoserine lyase (H2S), irreversible, EC 4.2.99.9
   Hydrogen sulfide + O-Succinyl-L-homoserine => proton + L-homocysteine + Succinate  (cytosol)
   Genes: YS9_RS14460

20. homoserine O-succinyltransferase, EC 2.3.1.46
   L-homoserine + Succinyl-CoA => Coenzyme A + O-Succinyl-L-homoserine  (cytosol)
   Genes: YS9_RS07110

21. O-succinylhomoserine lyase (elimination)
   Water + O-Succinyl-L-homoserine => 2-Oxobutanoate + proton + Ammonium + Succinate  (cytosol)
   Genes: YS9_RS07100

22. Serine acetyltransferase (EC 2.3.1.30)
   Acetyl-CoA + L-serine => O-Acetyl-L-serine + Coenzyme A  (cytosol)
   Genes: YS9_RS02330

23. L-Serine Ammonia-Lyase Ec:4.3.1.17
   L-serine => Ammonium + Pyruvate  (cytosol)
   Genes: YS9_RS15115 and YS9_RS15110

Genes: YS9_RS00305, YS9_RS08120, YS9_RS14460, YS9_RS16720, YS9_RS16715, YS9_RS07105, YS9_RS05060, YS9_RS09525, YS9_RS16710, YS9_RS07110, YS9_RS16255, YS9_RS07100, YS9_RS08245, YS9_RS07625, YS9_RS09075, YS9_RS16725, YS9_RS02330, YS9_RS15115, YS9_RS15110

Subsystem: Methionine and cysteine metabolism